Pathway: Two-component system - Comamonas resistens
KEGG pathway crj02020
Organism: Comamonas resistens (Prokaryotes > Bacteria > Betaproteobacteria > Comamonas)
Genes are placed on KEGG's reference pathway by orthology. The organism may not use every step.
Class: Environmental Information Processing > Signal transduction

Interactions and regulation (reference wiring, genes placed by orthology):
* Key: -> activation, -| inhibition, => induced expression, =| repressed expression, --- binding, -+- dissociation, ..> indirect effect, -/- lost interaction, ... state change.
* Orthophosphate is linked to phoR (relation type not given)
* phoR -> phoB (phosphorylation)
* phoB => QMY55_03615 [ALP]/QMY55_03620 [ALP]
* Potassium cation is linked to QMY55_10300 [envZ] (relation type not given)
* QMY55_10300 [envZ] -> ompR (phosphorylation)
* creC -> QMY55_04305 [creB] (phosphorylation)
* Copper is linked to QMY55_21660 [cusS] (relation type not given)
* QMY55_21660 [cusS] -> QMY55_21650 [cusR] (phosphorylation)
* L-Noradrenaline/L-Adrenaline -> QMY55_12795 [qseC]/QMY55_22565 [qseC]
* QMY55_12795 [qseC]/QMY55_22565 [qseC] -> QMY55_12800 [qseB]/QMY55_22560 [qseB] (phosphorylation)
* QMY55_12800 [qseB]/QMY55_22560 [qseB] => QMY55_02355 [fliC]/QMY55_02360 [fliC]/QMY55_02365 [fliC]; QMY55_02245 [fliA]; motA; flhD; flhC
* Potassium cation -> QMY55_02920 [kdpD]
* QMY55_02920 [kdpD] -> QMY55_02925 [kdpE] (phosphorylation)
* QMY55_02925 [kdpE] => kdpA; kdpB; kdpC
* QMY55_06575 [tctE]/QMY55_14245 [tctE]/QMY55_20695 [tctE] -> QMY55_06580 [tctD]/QMY55_20700 [tctD] (phosphorylation)
* QMY55_06580 [tctD]/QMY55_20700 [tctD] => QMY55_04705 [tctA]/QMY55_06595 [tctA]; QMY55_04700 [tctB]/QMY55_06590 [tctB]; QMY55_06460 [tctC]/QMY55_06585 [tctC]
* QMY55_09290 [glnD] -> QMY55_07455 [glnB]/QMY55_15430 [glnB]
* QMY55_07455 [glnB]/QMY55_15430 [glnB] -> glnL
* glnL -> ntrC (phosphorylation)
* ntrC => glnA
* Nitrogen is linked to glnL and QMY55_01725 [ntrY] (relation type not given)
* QMY55_01725 [ntrY] -> QMY55_01730 [ntrX] (phosphorylation)
* QMY55_20125 [pilS] -> the complex of QMY55_20130 [pilR] + QMY55_23130 [rpoN] (phosphorylation)
* the complex of QMY55_20130 [pilR] + QMY55_23130 [rpoN] => QMY55_24315 [pilA]
* L-Noradrenaline/L-Adrenaline is linked to QMY55_12795 [qseC]/QMY55_22565 [qseC] (relation type not given)
* the complex of QMY55_19850 [pilJ] + QMY55_19855 [pilI] -> QMY55_19865 [pilG]; QMY55_19860 [pilH] (phosphorylation)
* the complex of QMY55_02475 [cheA] + QMY55_05260 [aer] group (QMY55_05260 [aer], QMY55_11685 [aer], QMY55_15450 [tsr], QMY55_16465 [tsr], QMY55_04575 [tar], QMY55_04570 [mcp], QMY55_04675 [mcp], QMY55_10575 [mcp], QMY55_13710 [mcp], QMY55_14505 [mcp], QMY55_16195 [mcp], QMY55_16380 [mcp], QMY55_17415 [mcp], QMY55_00090 [mcp]) + QMY55_02480 [cheW] -> cheY/QMY55_02470 [cheY]; QMY55_02495 [cheB] (phosphorylation)
* QMY55_02495 [cheB] -| QMY55_05260 [aer] group (demethylation)
* QMY55_02485 [cheR] -> QMY55_05260 [aer] group (methylation)
* Succinate/Fumarate is linked to QMY55_24240 [dctS] (relation type not given)
* QMY55_24240 [dctS] -> QMY55_24235 [dctR] (phosphorylation)
* QMY55_24235 [dctR] => QMY55_20570 [dctM]/QMY55_03045 [dctM]/QMY55_23505 [dctM]
* QMY55_05120 [algZ] -> QMY55_05115 [algR] (phosphorylation)
* QMY55_23130 [rpoN] => QMY55_11115 [aauS]
* QMY55_11115 [aauS] -> QMY55_11120 [aauR] (phosphorylation)
* QMY55_11120 [aauR] => QMY55_01980 [aspQ]; QMY55_20540 [gltL]; QMY55_20545 [gltK]; QMY55_20550 [gltJ]; QMY55_20555 [gltI]
* L-Glutamate is linked to QMY55_11115 [aauS] (relation type not given)
* QMY55_13195 [regB] -> QMY55_13200 [regA] (phosphorylation)
* QMY55_13200 [regA] => QMY55_06320 [CYC]/QMY55_09815 [CYC]/QMY55_19905 [CYC]; petA; QMY55_03900 [CYTB]; QMY55_03905 [CYC1]; ccoN/QMY55_22685 [ccoN]; ccoO/QMY55_22690 [ccoO]; QMY55_09905 [ccoQ]; ccoP; QMY55_16825 [cydA]; cydB; cydX
* flgM -| QMY55_02245 [fliA]

Genes:
* phoR (QMY55_15610): phosphate regulon sensor histidine kinase PhoR [K07636; EC 2.7.13.3]
* phoB (QMY55_15615): phosphate regulon transcriptional regulator PhoB [K07657]
* QMY55_03615: alkaline phosphatase [K01077; EC 3.1.3.1]
* QMY55_03620: alkaline phosphatase [K01077; EC 3.1.3.1]
* QMY55_16205: alkaline phosphatase D family protein [K01113; EC 3.1.3.1]
* QMY55_19885: alkaline phosphatase D family protein [K01113; EC 3.1.3.1]
* pstS (QMY55_15640): phosphate ABC transporter substrate-binding protein PstS [K02040]
* QMY55_10300: ATP-binding protein [K07638; EC 2.7.13.3]
* ompR (QMY55_10305): two-component system response regulator OmpR [K07659]
* QMY55_05375: DegQ family serine endoprotease [K04771; EC 3.4.21.107]
* QMY55_19785: DegQ family serine endoprotease [K04771; EC 3.4.21.107]
* creC (QMY55_04300): two-component system sensor histidine kinase CreC [K07641; EC 2.7.13.3]
* QMY55_04305: winged helix-turn-helix domain-containing protein [K07663]
* QMY55_17490: MdtA/MuxA family multidrug efflux RND transporter periplasmic adaptor subunit [K07799]
* QMY55_17485: MdtB/MuxB family multidrug efflux RND transporter permease subunit [K07788]
* QMY55_17480: efflux RND transporter permease subunit [K07789]
* QMY55_21660: heavy metal sensor histidine kinase [K07644; EC 2.7.13.3]
* QMY55_21650: heavy metal response regulator transcription factor [K07665]
* QMY55_12795: ATP-binding protein [K07645; EC 2.7.13.3]
* QMY55_22565: ATP-binding protein [K07645; EC 2.7.13.3]
* QMY55_12800: response regulator [K07666]
* QMY55_22560: response regulator [K07666]
* flhD (QMY55_17585): flagellar transcriptional regulator FlhD [K02403]
* flhC (QMY55_17590): flagellar transcriptional regulator FlhC [K02402]
* QMY55_02355: flagellin [K02406]
* QMY55_02360: flagellin [K02406]
* QMY55_02365: flagellin [K02406]
* QMY55_02245: RNA polymerase sigma factor FliA [K02405]
* motA (QMY55_02265): flagellar motor stator protein MotA [K02556]
* QMY55_02920: sensor histidine kinase KdpD [K07646; EC 2.7.13.3]
* QMY55_02925: response regulator [K07667]
* kdpA (QMY55_02900): potassium-transporting ATPase subunit KdpA [K01546]
* kdpB (QMY55_02910): potassium-transporting ATPase subunit KdpB [K01547; EC 7.2.2.6]
* kdpC (QMY55_02905): K(+)-transporting ATPase subunit C [K01548]
* QMY55_23175: response regulator transcription factor [K07772]
* QMY55_06575: sensor histidine kinase [K07649; EC 2.7.13.3]
* QMY55_14245: sensor histidine kinase [K07649; EC 2.7.13.3]
* QMY55_20695: sensor histidine kinase N-terminal domain-containing protein [K07649; EC 2.7.13.3]
* QMY55_06580: response regulator [K07774]
* QMY55_20700: response regulator transcription factor [K07774]
* QMY55_04705: tripartite tricarboxylate transporter permease [K07793]
* QMY55_06595: tripartite tricarboxylate transporter permease [K07793]
* QMY55_04700: tripartite tricarboxylate transporter TctB family protein [K07794]
* QMY55_06590: tripartite tricarboxylate transporter TctB family protein [K07794]
* QMY55_06460: tripartite tricarboxylate transporter substrate-binding protein [K07795]
* QMY55_06585: tripartite tricarboxylate transporter substrate-binding protein [K07795]
* QMY55_12775: COX15/CtaA family protein [K02259; EC 1.17.99.9]
* dnaA (QMY55_00005): chromosomal replication initiator protein DnaA [K02313]
* QMY55_04415: MexX/AxyX family multidrug efflux RND transporter periplasmic adaptor subunit [K18094]
* QMY55_04410: multidrug efflux RND transporter permease subunit [K18095]
* QMY55_19925: M15 family metallopeptidase [K08641; EC 3.4.13.22]
* QMY55_16600: aldolase/citrate lyase family protein [K01644; EC 4.1.3.34]
* QMY55_05120: histidine kinase [K08082; EC 2.7.13.3]
* QMY55_05115: LytTR family DNA-binding domain-containing protein [K08083]
* QMY55_02455: response regulator transcription factor [K07689]
* QMY55_19390: response regulator transcription factor [K07689]
* QMY55_04615: Flp family type IVb pilin [K02651]
* QMY55_22945: Flp family type IVb pilin [K02651]
* cpaB (QMY55_04630): Flp pilus assembly protein CpaB [K02279]
* cpaB (QMY55_22955): Flp pilus assembly protein CpaB [K02279]
* QMY55_04625: type II and III secretion system protein family protein [K02280]
* QMY55_22960: type II and III secretion system protein family protein [K02280]
* QMY55_04595: AAA family ATPase [K02282]
* QMY55_22965: pilus assembly protein CpaE [K02282]
* QMY55_04590: CpaF family protein [K02283; EC 7.4.2.8]
* QMY55_22970: CpaF family protein [K02283; EC 7.4.2.8]
* QMY55_04585: type II secretion system F family protein [K12510]
* QMY55_22975: type II secretion system F family protein [K12510]
* QMY55_04580: type II secretion system F family protein [K12511]
* QMY55_22980: type II secretion system F family protein [K12511]
* QMY55_22985: hypothetical protein [K27079]
* QMY55_23005: pilus assembly protein TadG-related protein [K27080]
* QMY55_09290: [protein-PII] uridylyltransferase [K00990; EC 2.7.7.59]
* QMY55_07455: P-II family nitrogen regulator [K04751]
* QMY55_15430: P-II family nitrogen regulator [K04751]
* glnL (QMY55_16045): nitrogen regulation protein NR(II) [K07708; EC 2.7.13.3]
* ntrC (QMY55_16040): nitrogen regulation protein NR(I) [K07712]
* glnA (QMY55_16055): type I glutamate--ammonia ligase [K01915; EC 6.3.1.2]
* QMY55_01725: ATP-binding protein [K13598; EC 2.7.13.3]
* QMY55_01730: response regulator [K13599]
* QMY55_05655: TIGR00366 family protein [K02106]
* QMY55_00075: acetyl-CoA C-acyltransferase family protein [K00626; EC 2.3.1.9]
* QMY55_02610: acetyl-CoA C-acyltransferase [K00626; EC 2.3.1.9]
* QMY55_06835: acetyl-CoA C-acetyltransferase [K00626; EC 2.3.1.9]
* QMY55_06865: acetyl-CoA C-acyltransferase [K00626; EC 2.3.1.9]
* QMY55_09120: acetyl-CoA C-acyltransferase family protein [K00626; EC 2.3.1.9]
* QMY55_10410: thiolase family protein [K00626; EC 2.3.1.9]
* QMY55_10600: acetyl-CoA C-acyltransferase family protein [K00626; EC 2.3.1.9]
* QMY55_12065: acetyl-CoA C-acetyltransferase [K00626; EC 2.3.1.9]
* QMY55_14350: acetyl-CoA C-acyltransferase [K00626; EC 2.3.1.9]
* QMY55_14800: acetyl-CoA C-acyltransferase [K00626; EC 2.3.1.9]
* QMY55_00635: C4-dicarboxylate transporter DctA [K11103]
* QMY55_23040: dicarboxylate/amino acid:cation symporter [K11103]
* QMY55_23060: dicarboxylate/amino acid:cation symporter [K11103]
* QMY55_20125: histidine kinase dimerization/phospho-acceptor domain-containing protein [K02668; EC 2.7.13.3]
* QMY55_20130: sigma-54 dependent transcriptional regulator [K02667]
* QMY55_23130: RNA polymerase factor sigma-54 [K03092]
* QMY55_24315: pilin [K02650]
* QMY55_02485: CheR family methyltransferase [K00575; EC 2.1.1.80]
* QMY55_04570: methyl-accepting chemotaxis protein [K03406]
* QMY55_04675: methyl-accepting chemotaxis protein [K03406]
* QMY55_10575: methyl-accepting chemotaxis protein [K03406]
* QMY55_13710: methyl-accepting chemotaxis protein [K03406]
* QMY55_14505: methyl-accepting chemotaxis protein [K03406]
* QMY55_16195: methyl-accepting chemotaxis protein [K03406]
* QMY55_16380: methyl-accepting chemotaxis protein [K03406]
* QMY55_17415: methyl-accepting chemotaxis protein [K03406]
* QMY55_00090: methyl-accepting chemotaxis protein [K03406]
* QMY55_15450: methyl-accepting chemotaxis protein [K05874]
* QMY55_16465: methyl-accepting chemotaxis protein [K05874]
* QMY55_04575: methyl-accepting chemotaxis protein [K05875]
* QMY55_05260: methyl-accepting chemotaxis protein [K03776]
* QMY55_11685: methyl-accepting chemotaxis protein [K03776]
* QMY55_02480: chemotaxis protein CheW [K03408]
* QMY55_02475: chemotaxis protein CheW [K03407; EC 2.7.13.3]
* cheY (QMY55_02255): chemotaxis response regulator CheY [K03413]
* QMY55_02470: response regulator [K03413]
* QMY55_02495: chemotaxis response regulator protein-glutamate methylesterase [K03412; EC 3.1.1.61, 3.5.1.44]
* QMY55_19850: methyl-accepting chemotaxis protein [K02660]
* QMY55_19855: chemotaxis protein CheW [K02659]
* QMY55_19865: response regulator [K02657]
* QMY55_19860: response regulator [K02658]
* QMY55_24240: PAS domain S-box protein [K11711; EC 2.7.13.3]
* QMY55_24235: LuxR C-terminal-related transcriptional regulator [K11712]
* QMY55_20570: TRAP transporter large permease [K11690]
* QMY55_03045: TRAP transporter large permease subunit [K11690]
* QMY55_23505: TRAP transporter large permease [K11690]
* QMY55_11470: tetrathionate reductase subunit A [K08357]
* QMY55_11480: 4Fe-4S dicluster domain-containing protein [K08358]
* nrfD (QMY55_11475): polysulfide reductase NrfD [K08359]
* QMY55_11115: ATP-binding protein [K17060; EC 2.7.13.3]
* QMY55_11120: sigma-54 dependent transcriptional regulator [K17061]
* QMY55_20540: amino acid ABC transporter ATP-binding protein [K10004; EC 7.4.2.1]
* QMY55_20545: amino acid ABC transporter permease [K10002]
* QMY55_20550: amino acid ABC transporter permease [K10003]
* QMY55_20555: transporter substrate-binding domain-containing protein [K10001]
* QMY55_01980: asparaginase [K05597; EC 3.5.1.38]
* QMY55_10710: Crp/Fnr family transcriptional regulator [K10914]
* QMY55_14485: Crp/Fnr family transcriptional regulator [K10914]
* QMY55_15465: Crp/Fnr family transcriptional regulator [K10914]
* QMY55_20780: Crp/Fnr family transcriptional regulator [K10914]
* QMY55_21420: Crp/Fnr family transcriptional regulator [K10914]
* QMY55_24140: cyclic nucleotide-binding domain-containing protein [K10914]
* QMY55_13195: ATP-binding protein [K15011; EC 2.7.13.3]
* QMY55_13200: response regulator transcription factor [K15012]
* petA (QMY55_03895): ubiquinol-cytochrome c reductase iron-sulfur subunit [K00411; EC 7.1.1.8]
* QMY55_03900: cytochrome bc complex cytochrome b subunit [K00412]
* QMY55_03905: cytochrome c1 [K00413]
* QMY55_06320: cytochrome c family protein [K08738]
* QMY55_09815: c-type cytochrome [K08738]
* QMY55_19905: c-type cytochrome [K08738]
* ccoN (QMY55_09895): cytochrome-c oxidase, cbb3-type subunit I [K00404; EC 7.1.1.9]
* QMY55_22685: cbb3-type cytochrome c oxidase subunit I [K00404; EC 7.1.1.9]
* ccoO (QMY55_09900): cytochrome-c oxidase, cbb3-type subunit II [K00405]
* QMY55_22690: cbb3-type cytochrome c oxidase subunit II [K00405]
* QMY55_09905: CcoQ/FixQ family Cbb3-type cytochrome c oxidase assembly chaperone [K00407]
* ccoP (QMY55_09910): cytochrome-c oxidase, cbb3-type subunit III [K00406]
* QMY55_16825: cytochrome ubiquinol oxidase subunit I [K00425; EC 7.1.1.7]
* cydB (QMY55_16820): cytochrome d ubiquinol oxidase subunit II [K00426; EC 7.1.1.7]
* cydX (QMY55_16815): cytochrome bd-I oxidase subunit CydX [K00424; EC 7.1.1.7]
* QMY55_11755: TolC family outer membrane protein [K12340]
* QMY55_20720: TolC family outer membrane protein [K12340]
* QMY55_18655: low molecular weight protein-tyrosine-phosphatase [K25307; EC 3.1.3.48]
* wecB (QMY55_20825): UDP-N-acetylglucosamine 2-epimerase (non-hydrolyzing) [K01791; EC 5.1.3.14]
* QMY55_13780: sigma-70 family RNA polymerase sigma factor [K23514]
* QMY55_13775: FecR domain-containing protein [K07165]
* flgM (QMY55_02155): flagellar biosynthesis anti-sigma factor FlgM [K02398]
